Carbohydrate-active enzymes of one genome, by CAZy family (locus or protein name [GenBank protein]).
Glycoside Hydrolases (GH) in 82 proteins; GlycosylTransferases (GT) in 41 proteins; Polysaccharide Lyases (PL) in 1 proteins; Carbohydrate Esterases (CE) in 6 proteins; Carbohydrate-Binding Modules (CBM) in 11 proteins

GH2 (4): Q1W72_15745 [WKL43787.1]; Q1W72_07750 [WKL45496.1]; Q1W72_05250 [WKL45018.1]; Q1W72_05230 (GalB) [WKL45014.1]
GH3 (9): Q1W72_14765 (BglX) [WKL43598.1]; Q1W72_13510 (BglX) [WKL43362.1]; Q1W72_15340 (BglX) [WKL43710.1]; Q1W72_15770 [WKL43792.1]; Q1W72_01910 [WKL44392.1]; Q1W72_08970 [WKL42497.1]; Q1W72_15665 [WKL43771.1]; Q1W72_06220 (BglX) [WKL45204.1]; Q1W72_06215 [WKL45203.1]
GH5 (2): Q1W72_15415 [WKL43724.1]; Q1W72_15360 [WKL43713.1]
GH5+CBM6 (1): Q1W72_06225 [WKL45205.1]
GH13 (7): Q1W72_10530 [WKL42795.1]; Q1W72_16195 [WKL43870.1]; Q1W72_12405 [WKL43146.1]; Q1W72_07125 [WKL45379.1]; Q1W72_02940 [WKL44590.1]; Q1W72_02935 (fragment) [WKL44589.1]; Q1W72_07130 [WKL45380.1]
GH16 (2): Q1W72_13515 [WKL43363.1]; Q1W72_06245 [WKL45209.1]
GH20 (4): Q1W72_01790 [WKL44369.1]; Q1W72_15750 [WKL43788.1]; Q1W72_02420 [WKL44489.1]; Q1W72_05225 [WKL45013.1]
GH23 (1): Q1W72_04330 [WKL44843.1]
GH23+CBM50+CBM50+CBM50+CBM50 (1): Q1W72_08475 [WKL45635.1]
GH25 (1): Q1W72_05140 [WKL44997.1]
GH26 (3): Q1W72_15385 [WKL43718.1]; Q1W72_15350 [WKL43712.1]; Q1W72_15365 [WKL43714.1]
GH27 (2): Q1W72_15410 [WKL43723.1]; Q1W72_05245 [WKL45017.1]
GH29 (3): Q1W72_15760 [WKL43790.1]; Q1W72_15695 [WKL43777.1]; Q1W72_05235 [WKL45015.1]
GH30 (2): Q1W72_06235 [WKL45207.1]; Q1W72_06230 [WKL45206.1]
GH31 (1): Q1W72_16585 [WKL43935.1]
GH32 (2): Q1W72_10545 [WKL42798.1]; Q1W72_15430 [WKL43726.1]
GH33 (2): Q1W72_15790 [WKL43796.1]; Q1W72_02415 [WKL44488.1]
GH37 (1): Q1W72_10605 [WKL42809.1]
GH43 (4): Q1W72_13045 [WKL43272.1]; Q1W72_07810 [WKL45508.1]; Q1W72_07815 [WKL45509.1]; Q1W72_07805 [WKL45507.1]
GH51 (2): Q1W72_07800 [WKL45506.1]; Q1W72_07825 [WKL45511.1]
GH53 (2): Q1W72_07760 [WKL45498.1]; Q1W72_07755 [WKL45497.1]
GH65 (2): Q1W72_10550 [WKL42799.1]; Q1W72_07120 [WKL45378.1]
GH73+CBM50 (1): Q1W72_11825 [WKL43039.1]
GH92 (6): Q1W72_15740 [WKL43786.1]; Q1W72_14225 [WKL43499.1]; Q1W72_15715 [WKL43781.1]; Q1W72_15755 [WKL43789.1]; Q1W72_15525 (fragment) [WKL43744.1]; Q1W72_15765 [WKL43791.1]
GH95 (1): Q1W72_05240 [WKL45016.1]
GH97 (2): Q1W72_09080 [WKL42517.1]; Q1W72_07870 [WKL45520.1]
GH109 (1): Q1W72_05270 [WKL45022.1]
GH127 (1): Q1W72_07820 [WKL45510.1]
GH130 (5): Q1W72_16180 [WKL43867.1]; Q1W72_13855 [WKL43428.1]; Q1W72_15725 [WKL43783.1]; Q1W72_15375 [WKL43716.1]; Q1W72_05085 [WKL44986.1]
GH144 (1): Q1W72_14755 [WKL43596.1]
GH163 (1): Q1W72_13590 [WKL43377.1]
GH171 (1): Q1W72_06380 [WKL45231.1]
GHnc (1): Q1W72_10590 [WKL42806.1]
GT2 (13): Q1W72_13600 [WKL43379.1]; Q1W72_10030 [WKL42698.1]; Q1W72_12850 [WKL43234.1]; Q1W72_08730 [WKL42450.1]; Q1W72_16760 [WKL43970.1]; Q1W72_14985 [WKL43641.1]; Q1W72_03085 [WKL44619.1]; Q1W72_07290 [WKL45411.1]; Q1W72_04380 [WKL44852.1]; Q1W72_03095 [WKL44621.1]; Q1W72_03080 [WKL44618.1]; Q1W72_03470 [WKL44692.1]; Q1W72_05835 [WKL45130.1]
GT4 (8): Q1W72_08770 [WKL42458.1]; Q1W72_01895 (BshA) [WKL44389.1]; Q1W72_13850 [WKL43427.1]; Q1W72_12845 [WKL43233.1]; Q1W72_08750 [WKL42454.1]; Q1W72_05365 [WKL45040.1]; Q1W72_04810 [WKL44934.1]; Q1W72_05405 [WKL45048.1]
GT5 (2): Q1W72_16570 [WKL43932.1]; Q1W72_08035 (fragment) [WKL45552.1]
GT9 (3): Q1W72_12450 [WKL43155.1]; Q1W72_08810 [WKL42466.1]; Q1W72_03075 [WKL44617.1]
GT19 (1): Q1W72_06820 (LpxB) [WKL45319.1]
GT28 (1): Q1W72_11400 (MurG) [WKL42960.1]
GT30 (1): Q1W72_11065 [WKL42897.1]
GT51 (4): Q1W72_02130 [WKL44433.1]; Q1W72_09845 (MtgA) [WKL42664.1]; Q1W72_08080 [WKL45561.1]; Q1W72_08320 [WKL45606.1]
GT119 (2): Q1W72_11395 [WKL42959.1]; Q1W72_06795 (RodA) [WKL45314.1]
GTnc (6): Q1W72_12830 [WKL43230.1]; Q1W72_10085 [WKL42709.1]; Q1W72_12835 [WKL43231.1]; Q1W72_13465 [WKL43353.1]; Q1W72_06310 [WKL45222.1]; Q1W72_04830 [WKL44938.1]
PL9 (1): Q1W72_09020 (fragment) [WKL42507.1]
CE4 (1): Q1W72_10420 [WKL42775.1]
CE9 (1): Q1W72_02425 (NagA) [WKL44490.1]
CE11 (1): Q1W72_16890 [WKL43996.1]
CE14 (1): Q1W72_14335 (Bshb1) [WKL43519.1]
CE20 (2): Q1W72_15335 [WKL43709.1]; Q1W72_02405 [WKL44486.1]
CBM48+GH13 (1): Q1W72_16580 (GlgB) [WKL43934.1]
CBM50+CBM50+CBM50+CBM50 (2): Q1W72_12440 [WKL43153.1]; Q1W72_13305 [WKL45700.1]
CBM98+CBM48+GH13 (1): Q1W72_07085 [WKL45371.1]
CBM102 (1): Q1W72_06255 [WKL45211.1]
CBM103+GH16 (1): Q1W72_13505 [WKL43361.1]
CBMnc (1): Q1W72_15730 [WKL43784.1]

This is Flavobacterium sp. ZE23DGlu08.